# Protein degradation > 26S proteasome > 20S core protease > alpha-type subunits > alpha type-3 component

Organism: Galdieria sulphuraria
Source: MapMan bin assignment (Mercator4 X4, Ensembl Plants 39)

Genes assigned to this bin (1):
- Gasu_27820 (20S proteasome subunit alpha 3)

Identifier: 19.2.1.1.3
Parent bin: Protein degradation > 26S proteasome > 20S core protease > alpha-type subunits
